External stimuli response > pathogen > pattern-triggered immunity (PTI) network > fungal elicitor response
Zea mays, MapMan bin assignment (MapMan store resource 537)

Identifier: 26.9.1.2
Parent bin: External stimuli response > pathogen > pattern-triggered immunity (PTI) network
Child terms with annotated genes: External stimuli response > pathogen > pattern-triggered immunity (PTI) network > fungal elicitor response > CERK1-LYK5 chitin receptor complex (2); External stimuli response > pathogen > pattern-triggered immunity (PTI) network > fungal elicitor response > chitin receptor protein kinase (CEBiP) (2); External stimuli response > pathogen > pattern-triggered immunity (PTI) network > fungal elicitor response > protein kinase (PBL27/RLCK185) (7)

External stimuli response > pathogen > pattern-triggered immunity (PTI) network > fungal elicitor response > CERK1-LYK5 chitin receptor complex (2):
LOC100279924, LOC100281614

External stimuli response > pathogen > pattern-triggered immunity (PTI) network > fungal elicitor response > chitin receptor protein kinase (CEBiP) (2):
- LOC100384051 (uncharacterized LOC100384051)
- LOC100280377 (LysM domain-containing GPI-anchored protein 2)

External stimuli response > pathogen > pattern-triggered immunity (PTI) network > fungal elicitor response > protein kinase (PBL27/RLCK185) (7):
- LOC100193908 (Protein kinase superfamily protein)
- LOC100279284 (uncharacterized LOC100279284)
- LOC100279542 (uncharacterized LOC100279542)
- LOC100281460 (serine/threonine-protein kinase NAK)
- LOC100283091 (uncharacterized LOC100283091)
- LOC100382129 (putative protein kinase superfamily protein)
- LOC103627200 (serine/threonine-protein kinase PBS1)
